L-lysine degradation via saccharopine pathway in Photorhabdus asymbiotica subsp. asymbiotica ATCC 43949

Class: Amino-acid degradation. Proteins placed by automatic annotation (unreviewed entries).

Sub-pathway: glutaryl-CoA from L-lysine
Step 6 of 6: dihydrolipoyllysine-residue succinyltransferase (EC 2.3.1.61). Genes: sucB (PAU_02973, B6VN71)
  N(6)-[(R)-dihydrolipoyl]-L-lysyl-[protein] + succinyl-CoA = N(6)-[(R)-S(8)-succinyldihydrolipoyl]-L-lysyl-[protein] + CoA [RHEA:15213]
